Coenzyme metabolism > coenzyme A biosynthesis > phosphopantothenoylcysteine decarboxylase
Brassica napus, MapMan bin assignment (PLAZA 5.0)

Identifier: 7.4.4
Parent bin: Coenzyme metabolism > coenzyme A biosynthesis

Genes assigned to this bin (7):
A01p36420, A01p36450, A03p40500, A05p31770, C01p46170, C03p49340, C05p48250
